Path2Models BMID000000140783: Lipoic acid metabolism
Organism: Cupriavidus taiwanensis LMG 19424
4 reactions and 2 genes.
The model assigns no subsystems; reactions are grouped by the KEGG pathway of their KEGG reaction, so a group may be only a fragment of its pathway. Arrows are two-way because the pipeline did not curate directions.

1. protein N6-(octanoyl)lysine:sulfur sulfurtransferase (MNXR60506_i), EC 2.8.1.8
   2 5'-deoxyadenosine + 2 L-methionine zwitterion + a [lipoyl-carrier protein] N6-lipoyl-L-lysine ⇌ 2 S-adenosyl-L-methionine + Protein N6-(octanoyl)lysine + 2 a sulfur acceptor  (intracellular)
   Genes: lipA [RALTA_A0063]

2. octanoyl-[acp]:protein N6-octanoyltransferase (MNXR48828_i), EC 2.3.1.181
   apoprotein + octanoyl-[acyl-carrier protein] ⇌ Protein N6-(octanoyl)lysine + holo-[acyl-carrier protein]  (intracellular)
   Genes: lipB [RALTA_A0062]

3. lipoyl-[acp]:protein N6-lipoyltransferase (MNXR60508_i), EC 2.3.1.181
   holo-[acyl-carrier protein] + a [lipoyl-carrier protein] N6-lipoyl-L-lysine ⇌ Lipoyl-[acp] + apoprotein  (intracellular)
   Genes: lipB [RALTA_A0062]

4. octanoyl-[acp]:sulfur sulfurtransferase (MNXR60507_i), EC 2.8.1.8
   2 5'-deoxyadenosine + 2 L-methionine zwitterion + Lipoyl-[acp] ⇌ 2 S-adenosyl-L-methionine + 2 a sulfur acceptor + octanoyl-[acyl-carrier protein]  (intracellular)
   Genes: lipA [RALTA_A0063]